Organism: Paenibacillus prosopidis. Proteins placed by automatic annotation (unreviewed entries).

Member: coproporphyrinogen III oxidase (coproporphyrin-forming) (EC 1.3.3.15). Genes: DFP97_110198 (A0A368W0Y3)
  coproporphyrinogen III + 3 O2 = coproporphyrin III + 3 H2O2 [RHEA:43436]
Member: coproporphyrin ferrochelatase (EC 4.99.1.9). Genes: cpfC (DFP97_110197, A0A368VWH4)
  Fe-coproporphyrin III + 2 H(+) = coproporphyrin III + Fe(2+) [RHEA:49572]

Pathway: protoheme biosynthesis (porphyrin-containing compound metabolism) in Paenibacillus prosopidis.
